Fatty acid biosynthesis in Candidatus Atelocyanobacterium thalassa isolate ALOHA

Class: Lipid metabolism. Proteins placed by automatic annotation (unreviewed entries).

Member: beta-ketoacyl-[acyl-carrier-protein] synthase III (EC 2.3.1.180); branched-chain beta-ketoacyl-[acyl-carrier-protein] synthase (EC 2.3.1.300). Genes: fabH (UCYN_01140, D3EN17)
  malonyl-[ACP] + acetyl-CoA + H(+) = 3-oxobutanoyl-[ACP] + CO2 + CoA [RHEA:12080]
  2-methylpropanoyl-CoA + malonyl-[ACP] + H(+) = 4-methyl-3-oxopentanoyl-[ACP] + CO2 + CoA [RHEA:42268]
  3-methylbutanoyl-CoA + malonyl-[ACP] + H(+) = 5-methyl-3-oxohexanoyl-[ACP] + CO2 + CoA [RHEA:42272]
  (2S)-2-methylbutanoyl-CoA + malonyl-[ACP] + H(+) = (4S)-4-methyl-3-oxohexanoyl-[ACP] + CO2 + CoA [RHEA:42276]
Member: 3-oxoacyl-[acyl-carrier-protein] reductase (EC 1.1.1.100). Genes: UCYN_08150 (D3EPV6)
  a (3R)-hydroxyacyl-[ACP] + NADP(+) = a 3-oxoacyl-[ACP] + NADPH + H(+) [RHEA:17397]
Member: beta-ketoacyl-[acyl-carrier-protein] synthase I (EC 2.3.1.41); beta-ketoacyl-[acyl-carrier-protein] synthase II (EC 2.3.1.179). Genes: UCYN_11720 (D3EQU1)
  a fatty acyl-[ACP] + malonyl-[ACP] + H(+) = a 3-oxoacyl-[ACP] + holo-[ACP] + CO2 [RHEA:22836]
  (9Z)-hexadecenoyl-[ACP] + malonyl-[ACP] + H(+) = 3-oxo-(11Z)-octadecenoyl-[ACP] + holo-[ACP] + CO2 [RHEA:55040]
Other members. Genes: UCYN_00360 (D3EMU2), acpP (UCYN_11710, D3EQU0)
